One subsystem of 2758443.3 (emmamglass/ProbioticsAndWomensHealth), a genome-scale metabolic model of Mixta mediterraneensis: 26 reactions and 55 genes.
The model file names no subsystems; reactions are grouped by the subsystem or pathway that their identifiers have in BiGG, VMH, KEGG or MetaCyc, so a group may be only a fragment of its pathway.
Identifiers like pans:FCN45_02720 are KEGG genes, often of other species, which seem to stand in for this genome's matching genes.

reaction | equation | compartment | EC | gene rule | PMID
D-Gluconate:(acceptor) 2-oxidoreductase | FAD + GLCN <=> 2-Dehydro-D-gluconate + FADH2 | cytosol | 1.1.99.3 | pans:FCN45_02720 or psts:E05_23110 or pdis:D8B20_11780 or pagc:BEE12_09545 or kln:LH22_15935 or pey:EE896_17540 or pva:Pvag_3559 or kln:LH22_15940 | -
D-Gluconate:Nadp+ 2-Oxidoreductase | NADP + GLCN <=> 2-Dehydro-D-gluconate + NADPH + H+ | cytosol | 1.1.1.215 | pagg:AL522_04610 | -
Ribokinase | D-Ribose + ATP <=> ribose-5-phosphate + ADP + H+ | cytosol | 2.7.1.15 | ect:ECIAI39_4374 or sera:Ser39006_000710 or mbj:KQ51_01759 or sof:NCTC11214_03602 or pans:FCN45_03010 or thq:T2812B_09120 or ege:EM595_p0458 or paj:PAJ_3167 | -
5-phosphoribose pyrophosphorylase | ATP + ribose-5-phosphate <=> AMP + H+ + PRPP | cytosol | 2.7.6.1 | pam:PANA_1638 | -
5-phosphoribose isomerase | ribose-5-phosphate <=> D-Ribulose5-phosphate | cytosol | 5.3.1.6 | pva:Pvag_2539 or pcay:FRD00_24375 or hor:Hore_17930 or pao:Pat9b_4289 | -
Phosphogluconate Dehydrogenase (Decarboxylating) | 6-Phospho-D-gluconate + NADP <=> NADPH + CO2 + D-Ribulose5-phosphate | cytosol | 1.1.1.351, 1.1.1.44 | mkr:MKOR_00050 or pao:Pat9b_2575 | -
Erythrose-4-Phosphate Epimerase | D-Ribulose5-phosphate <=> D-Xylulose5-phosphate | cytosol | 5.1.3.1 | plf:PANA5342_0380 | -
Transketolase | D-Xylulose5-phosphate + alpha-D-Ribose 5-phosphate <=> Glyceraldehyde3-phosphate + Sedoheptulose7-phosphate | cytosol | 2.2.1.1 | pagc:BEE12_14565 or pva:Pvag_2219 or pey:EE896_03765 or pagc:BEE12_14560 or apv:Apar_0129 | -
Transaldolase | Glyceraldehyde3-phosphate + Sedoheptulose7-phosphate <=> D-fructose-6-phosphate + D-Erythrose4-phosphate | cytosol | 2.2.1.2 | pagg:AL522_18165 or pva:Pvag_0067 or pao:Pat9b_4294 | -
D-Fructose 6-phosphate:D-glyceraldehyde-3-phosphate glycolaldehyde transferase | D-Xylulose5-phosphate + D-Erythrose4-phosphate <=> Glyceraldehyde3-phosphate + 6-O-phosphonato-beta-D-fructofuranose | cytosol | 2.2.1.1 | pagc:BEE12_14565 or pva:Pvag_2219 or pey:EE896_03765 or pagc:BEE12_14560 or apv:Apar_0129 | -
2-Deoxy-D-Ribose-5-Phosphate Acetaldehyde-Lyase (D-Glyceraldehyde-3-Phosphate-Forming) | deoxyribose-5-phosphate <=> Acetaldehyde + Glyceraldehyde3-phosphate | cytosol | 4.1.2.4 | ysi:BF17_15780 or pbra:B5S52_13285 or pva:Pvag_2604 or tid:Thein_0176 | -
2-Dehydro-3-Deoxy-D-Gluconate-6-Phosphate D-Glyceraldehyde-3-Phosphate-Lyase | 2-Keto-3-deoxy-6-phosphogluconate <=> Pyruvate + Glyceraldehyde3-phosphate | cytosol | 4.1.2.-, 4.1.2.14 | hsl:OE_1665R or pans:FCN45_10985 or str:Sterm_0677 | -
2-dehydro-3-deoxy-D-gluconate D-glyceraldehyde-lyase (pyruvate-forming) | 2-keto-3-deoxygluconate <=> Pyruvate + D-Glyceraldehyde | cytosol | 4.1.2.-, 4.1.2.51 | hsl:OE_1665R | -
D-Arabino-Hex-3-Ulose-6-Phosphate Isomerase | D-arabino-6-Phospho-hex-3-ulose <=> 6-O-phosphonato-beta-D-fructofuranose | cytosol | 5.3.1.27 | sof:NCTC11214_04390 | -
D-Xylulose 5-Phosphate D-Glyceraldehyde-3-Phosphate-Lyase (Adding Phosphate; Acetyl-Phosphate-Forming) | Phosphate + D-Xylulose5-phosphate => H2O + Glyceraldehyde3-phosphate + Acetylphosphate | cytosol | 4.1.2.22, 4.1.2.9 | pagc:BEE12_05945 | -
ATP:2-dehydro-3-deoxy-D-gluconate 6-phosphotransferase | 2-keto-3-deoxygluconate + ATP <=> 2-Dehydro-3-deoxy-D-galactonate 6-phosphate + ADP + H+ | cytosol | 2.7.1.45 | pagc:BEE12_06935 or pagg:AL522_05000 or pse:NH8B_4087 | -
D-glucose:ubiquinone oxidoreductase | Q + ALPHA-D-GLUCOSE <=> Gluconolactone + QH2 | cytosol | 1.1.5.2 | hma:pNG7073 or kin:AB182_14210 | -
beta-D-Glucose:NADP+ 1-oxoreductase | beta-D-Glucose + NADP <=> NADPH + H+ + Gluconolactone | cytosol | 1.1.1.119, 1.1.1.47 | ccz:CCALI_00269 | -
beta-D-Glucose:NAD+ 1-oxoreductase | NAD + beta-D-Glucose <=> NADH + H+ + Gluconolactone | cytosol | 1.1.1.118, 1.1.1.47 | ccz:CCALI_00269 | -
Phosphoglucomutase | Ribose 1-phosphate <=> alpha-D-Ribose 5-phosphate | cytosol | 5.4.2.2, 5.4.2.7 | salx:SALLE_v1c03860 or pagc:BEE12_12440 or pey:EE896_03500 | -
6-phosphoglucose dehydrogenase | NADP + beta-D-Glucose 6-phosphate <=> 6-phospho-D-glucono-1-5-lactone + NADPH + H+ | cytosol | 1.1.1.49 | pva:Pvag_1655 | -
6-Phosphogluconolactonase | H2O + 6-phospho-D-glucono-1-5-lactone <=> H+ + 6-Phospho-D-gluconate | cytosol | 3.1.1.31 | pam:PANA_1211 | -
Gluconokinase | ATP + GLCN <=> ADP + H+ + 6-Phospho-D-gluconate | cytosol | 2.7.1.12 | pagg:AL522_22090 | -
ATP:(R)-glycerate 2-phosphotransferase | ATP + Glycerate <=> ADP + H+ + 2-Phospho-D-glycerate | cytosol | 2.7.1.-, 2.7.1.165, 2.7.1.31 | pva:Pvag_2464 | -
2-Deoxy-D-ribose 1-phosphate 1,5-phosphomutase | deoxyribose-1-phosphate <=> deoxyribose-5-phosphate | cytosol | 5.4.2.7 | pey:EE896_03500 | -
Deoxyribokinase | deoxyribose-5-phosphate + ADP + H+ <=> Thyminose + ATP | cytosol | 2.7.1.15 | ect:ECIAI39_4374 or sera:Ser39006_000710 or mbj:KQ51_01759 or sof:NCTC11214_03602 or pans:FCN45_03010 or thq:T2812B_09120 or ege:EM595_p0458 or paj:PAJ_3167 | -

Subsystem: Pentose phosphate pathway